Propanoate degradation in Kosakonia oryziphila

Class: Organic acid metabolism. Proteins placed by automatic annotation (unreviewed entries).

Member: aconitate hydratase (EC 4.2.1.3); 2-methylisocitrate dehydratase (EC 4.2.1.99). Genes: GA0061070_1001193 (A0A1C3Z7D7)
  citrate = D-threo-isocitrate [RHEA:10336]
  (2S,3R)-3-hydroxybutane-1,2,3-tricarboxylate = 2-methyl-cis-aconitate + H2O [RHEA:17941]
Member: 2-methylcitrate dehydratase (EC 4.2.1.79). Genes: GA0061070_101453 (A0A1C4D2W2)
  (2S,3S)-2-methylcitrate = 2-methyl-cis-aconitate + H2O [RHEA:17725]
